LPS lipid A biosynthesis in Micromonospora echinofusca

Class: Bacterial outer membrane biogenesis. Proteins placed by automatic annotation (unreviewed entries).

Member: UDP-N-acetylglucosamine diphosphorylase (EC 2.7.7.23); glucosamine-1-phosphate N-acetyltransferase (EC 2.3.1.157). Genes: glmU (GA0070610_4840, A0A1C5GHC1)
  N-acetyl-alpha-D-glucosamine 1-phosphate + UTP + H(+) = UDP-N-acetyl-alpha-D-glucosamine + diphosphate [RHEA:13509]
  alpha-D-glucosamine 1-phosphate + acetyl-CoA = N-acetyl-alpha-D-glucosamine 1-phosphate + CoA + H(+) [RHEA:13725]
